Geraniol degradation in Actinosynnema pretiosum
Subsystem of ATCC31280 (hongzhonglu/AlphaGEM), a genome-scale metabolic model of Actinosynnema pretiosum. It holds 4 reactions and 9 genes.

- H2O + NAD + Geranial <-> 2 H+ + NADH + Geranic acid in the cytosol. rxn07875 (EC 1.2.1.-, 1.2.1.86), encoded by 42197.4.peg.200 or 42197.4.peg.1660.
- H2O + NAD + (R)-(+)-Citronellal <-> 2 H+ + NADH + Citronellate in the cytosol. rxn07876 (EC 1.2.1.-), encoded by 42197.4.peg.200 or 42197.4.peg.1660.
- H2O + NAD + (S)-(-)-Citronellal <-> 2 H+ + NADH + Citronellate in the cytosol. rxn07885 (EC 1.2.1.-), encoded by 42197.4.peg.200 or 42197.4.peg.1660.
- NAD + 3-Hydroxy-5-methylhex-4-enoyl-CoA <-> H+ + NADH + 5-Methyl-3-oxo-4-hexenoyl-CoA in the cytosol. 3-hydroxy-5-methylhex-4-enoyl-CoA:NAD+ oxidoreductase (EC 1.1.1.35), encoded by 42197.4.peg.2155 or 42197.4.peg.3360 or 42197.4.peg.4484 or 42197.4.peg.1540 or 42197.4.peg.3293 or 42197.4.peg.585 or 42197.4.peg.5759.

Genes: 42197.4.peg.200, 42197.4.peg.1660, 42197.4.peg.2155, 42197.4.peg.3360, 42197.4.peg.4484, 42197.4.peg.1540, 42197.4.peg.3293, 42197.4.peg.585, 42197.4.peg.5759